RNA processing > RNA modification > tRNA methylation > TRM7-TRM732/TRM734 tRNA cytidine/guanosine-methyltransferase complex
Calamus simplicifolius, MapMan bin assignment (PLAZA 5.0)

Identifier: 16.5.7.2
Parent bin: RNA processing > RNA modification > tRNA methylation
Child terms with annotated genes: RNA processing > RNA modification > tRNA methylation > TRM7-TRM732/TRM734 tRNA cytidine/guanosine-methyltransferase complex > component TRM7 (1); RNA processing > RNA modification > tRNA methylation > TRM7-TRM732/TRM734 tRNA cytidine/guanosine-methyltransferase complex > component TRM732 (2); RNA processing > RNA modification > tRNA methylation > TRM7-TRM732/TRM734 tRNA cytidine/guanosine-methyltransferase complex > component TRM734 (1)

RNA processing > RNA modification > tRNA methylation > TRM7-TRM732/TRM734 tRNA cytidine/guanosine-methyltransferase complex > component TRM7 (1):
CALSI_Maker00045360

RNA processing > RNA modification > tRNA methylation > TRM7-TRM732/TRM734 tRNA cytidine/guanosine-methyltransferase complex > component TRM732 (2):
CALSI_Maker00012664, CALSI_Maker00050980

RNA processing > RNA modification > tRNA methylation > TRM7-TRM732/TRM734 tRNA cytidine/guanosine-methyltransferase complex > component TRM734 (1):
CALSI_Maker00020898
